L-proline degradation into L-glutamate in Parageobacillus thermantarcticus

Class: Amino-acid degradation. Proteins placed by automatic annotation (unreviewed entries).

Sub-pathway: L-glutamate from L-proline
Step 1 of 2: proline dehydrogenase (EC 1.5.5.2). Genes: SAMN05192569_101532 (A0A1I0T7G3)
  L-proline + a quinone = (S)-1-pyrroline-5-carboxylate + a quinol + H(+) [RHEA:23784]
Step 2 of 2: L-glutamate gamma-semialdehyde dehydrogenase (EC 1.2.1.88). Genes: rocA (SAMN05192569_101026, A0A1I0T1U4)
  L-glutamate 5-semialdehyde + NAD(+) + H2O = L-glutamate + NADH + 2 H(+) [RHEA:30235]
